RNA processing > pre-mRNA splicing > U2-type-intron-specific major spliceosome > U4/U6 U5 small nuclear ribonucleoprotein particle (snRNP) > protein factor (SNU23)
Lotus japonicus, MapMan bin assignment (PLAZA 5.0)

Identifier: 16.2.1.5.2
Parent bin: RNA processing > pre-mRNA splicing > U2-type-intron-specific major spliceosome > U4/U6 U5 small nuclear ribonucleoprotein particle (snRNP)

Genes assigned to this bin (1):
- Lj1g0021681
